UMP biosynthesis via de novo pathway in Mucilaginibacter terrenus

Class: Pyrimidine metabolism. Proteins placed by automatic annotation (unreviewed entries).

Sub-pathway: (S)-dihydroorotate from bicarbonate
Step 1 of 3: carbamoyl-phosphate synthase (glutamine-hydrolyzing) (EC 6.3.5.5); glutaminase (EC 3.5.1.2). Genes: carA (DYU05_09935, A0A3E2NY22)
  hydrogencarbonate + L-glutamine + 2 ATP + H2O = carbamoyl phosphate + L-glutamate + 2 ADP + phosphate + 2 H(+) [RHEA:18633]
  L-glutamine + H2O = L-glutamate + NH4(+) [RHEA:15889]
Step 2 of 3: aspartate carbamoyltransferase (EC 2.1.3.2). Genes: pyrB (DYU05_20350, A0A3E2NJC8)
  carbamoyl phosphate + L-aspartate = N-carbamoyl-L-aspartate + phosphate + H(+) [RHEA:20013]

Sub-pathway: orotate from (S)-dihydroorotate (quinone route)
Step 1 of 1: dihydroorotate dehydrogenase (quinone) (EC 1.3.5.2). Genes: pyrD (DYU05_15910, A0A3E2NM78)
  (S)-dihydroorotate + a quinone = orotate + a quinol [RHEA:30187]

Sub-pathway: UMP from orotate
Step 1 of 2: orotate phosphoribosyltransferase (EC 2.4.2.10). Genes: pyrE (DYU05_02650, A0A3E2NU39)
  orotidine 5'-phosphate + diphosphate = orotate + 5-phospho-alpha-D-ribose 1-diphosphate [RHEA:10380]
Step 2 of 2: orotidine-5'-phosphate decarboxylase (EC 4.1.1.23). Genes: pyrF (DYU05_08025, A0A3E2NX12)
  orotidine 5'-phosphate + H(+) = UMP + CO2 [RHEA:11596]
